Glycine, serine and threonine metabolism - Lutibacter profundi
KEGG pathway lut00260
Organism: Lutibacter profundi (Prokaryotes > Bacteria > Bacteroidota > Lutibacter)
Genes are placed on KEGG's reference pathway by orthology. The organism may not use every step.
Class: Metabolism > Amino acid metabolism

[Threonine biosynthesis, aspartate => homoserine => threonine (module M00018, complete in this genome)]
1) L-Aspartate => 4-Phospho-L-aspartate. ATP + L-Aspartate <=> ADP + 4-Phospho-L-aspartate (R00480, EC 2.7.2.4). Catalysed by aspartate kinase: Lupro_07745, Lupro_09435; bifunctional aspartokinase / homoserine dehydrogenase 1: Lupro_01895, Lupro_06380.
2) 4-Phospho-L-aspartate => L-Aspartate 4-semialdehyde. L-Aspartate 4-semialdehyde + Orthophosphate + NADP+ <=> 4-Phospho-L-aspartate + NADPH + H+ (R02291, EC 1.2.1.11). Catalysed by aspartate-semialdehyde dehydrogenase: Lupro_08390.
3) L-Aspartate 4-semialdehyde <=> L-Homoserine. L-Homoserine + NAD+ <=> L-Aspartate 4-semialdehyde + NADH + H+ (R01773, EC 1.1.1.3). Catalysed by bifunctional aspartokinase / homoserine dehydrogenase 1: Lupro_01895, Lupro_06380. Alternatively: L-Homoserine + NADP+ <=> L-Aspartate 4-semialdehyde + NADPH + H+ (R01775, EC 1.1.1.3). Catalysed by bifunctional aspartokinase / homoserine dehydrogenase 1: Lupro_01895, Lupro_06380.
4) L-Homoserine => O-Phospho-L-homoserine. ATP + L-Homoserine <=> ADP + O-Phospho-L-homoserine (R01771, EC 2.7.1.39). Catalysed by homoserine kinase: Lupro_01890.
5) O-Phospho-L-homoserine => L-Threonine. O-Phospho-L-homoserine + H2O <=> L-Threonine + Orthophosphate (R01466, EC 4.2.3.1). Catalysed by threonine synthase: Lupro_01885.

[Glycine cleavage system (module M00621, complete in this genome)]
1) Glycine + Lipoylprotein <=> [Protein]-S8-aminomethyldihydrolipoyllysine + CO2 (R03425, EC 1.4.4.2). Catalysed by glycine cleavage system P protein (glycine dehydrogenase): Lupro_12370.
2) [Protein]-S8-aminomethyldihydrolipoyllysine + Tetrahydrofolate <=> Dihydrolipoylprotein + 5,10-Methylenetetrahydrofolate + Ammonia (R04125, EC 2.1.2.10). Catalysed by glycine cleavage system T protein (aminomethyltransferase): Lupro_01875.
3) Dihydrolipoylprotein => Lipoylprotein. Dihydrolipoylprotein + NAD+ <=> Lipoylprotein + NADH + H+ (R03815, EC 1.8.1.4). Catalysed by dihydrolipoyl dehydrogenase: Lupro_03770, Lupro_10670.
4) From the substrate of step 2: Glycine + Tetrahydrofolate => Ammonia + 5,10-Methylenetetrahydrofolate. Glycine + Tetrahydrofolate + NAD+ <=> 5,10-Methylenetetrahydrofolate + Ammonia + CO2 + NADH + H+ (R01221, EC 1.4.1.27). Catalysed by glycine cleavage system P protein (glycine dehydrogenase): Lupro_12370; dihydrolipoyl dehydrogenase: Lupro_03770, Lupro_10670; glycine cleavage system T protein (aminomethyltransferase): Lupro_01875; glycine cleavage system H protein: Lupro_07200.

[Serine biosynthesis, glycerate-3P => serine (module M00020, partly present)]
1) 3-Phospho-D-glycerate <=> 3-Phosphonooxypyruvate. 3-Phospho-D-glycerate + NAD+ <=> 3-Phosphonooxypyruvate + NADH + H+ (R01513, EC 1.1.1.95). Catalysed by D-3-phosphoglycerate dehydrogenase / 2-oxoglutarate reductase: Lupro_01395, Lupro_07730.
2) 3-Phosphonooxypyruvate <=> O-Phospho-L-serine. O-Phospho-L-serine + 2-Oxoglutarate <=> 3-Phosphonooxypyruvate + L-Glutamate (R04173, EC 2.6.1.52). Catalysed by phosphoserine aminotransferase: Lupro_01400.
3) O-Phospho-L-serine => L-Serine. Reaction R00582. No gene is listed for this step.

[Further reactions]
  Glycine <=> L-Serine. 5,10-Methylenetetrahydrofolate + Glycine + H2O <=> Tetrahydrofolate + L-Serine (R00945, EC 2.1.2.1). Catalysed by glycine hydroxymethyltransferase: glyA (Lupro_01850).
  L-Serine => Pyruvate. L-Serine <=> Pyruvate + Ammonia (R00220, EC 4.3.1.17, 4.3.1.19). Catalysed by L-serine dehydratase: Lupro_04545; threonine dehydratase: Lupro_10860.
  L-Serine + L-Homocysteine => L-Cystathionine. L-Serine + L-Homocysteine <=> L-Cystathionine + H2O (R01290, EC 4.2.1.22). Catalysed by cystathionine beta-synthase: Lupro_00950, Lupro_03720.
  L-Threonine <=> Glycine. L-Threonine <=> Glycine + Acetaldehyde (R00751, EC 4.1.2.48). Catalysed by threonine aldolase: Lupro_01160.
  Glycine <=> L-2-Amino-3-oxobutanoic acid. Acetyl-CoA + Glycine <=> CoA + L-2-Amino-3-oxobutanoic acid (R00371, EC 2.3.1.29). Catalysed by glycine C-acetyltransferase: Lupro_00955, Lupro_08860.
  Glycine <=> L-Allothreonine. L-Allothreonine <=> Glycine + Acetaldehyde (R06171, EC 4.1.2.48). Catalysed by threonine aldolase: Lupro_01160.
  L-Threonine => 2-Oxobutanoate. L-Threonine <=> 2-Oxobutanoate + Ammonia (R00996, EC 4.3.1.19). Catalysed by threonine dehydratase: Lupro_10860.
  L-Serine => L-Cysteine. L-Serine + Hydrogen sulfide <=> L-Cysteine + H2O (R00891, EC 4.2.1.22). Catalysed by cystathionine beta-synthase: Lupro_00950, Lupro_03720.
  L-Serine => Phosphatidylserine. CDP-diacylglycerol + L-Serine <=> CMP + Phosphatidylserine (R01800, EC 2.7.8.8). Catalysed by CDP-diacylglycerol---serine O-phosphatidyltransferase: Lupro_02200, Lupro_03145.
  L-Serine => L-Tryptophan. L-Serine + Indoleglycerol phosphate <=> L-Tryptophan + D-Glyceraldehyde 3-phosphate + H2O (R02722, EC 4.2.1.20). Catalysed by tryptophan synthase alpha chain: Lupro_05385; tryptophan synthase beta chain: Lupro_05390.
  D-Glycerate => 2-Phospho-D-glycerate. D-Glycerate + ATP <=> 2-Phospho-D-glycerate + ADP (R08572, EC 2.7.1.165). Catalysed by glycerate 2-kinase: Lupro_01720.
  2-Phospho-D-glycerate <=> 3-Phospho-D-glycerate (R01518, EC 5.4.2.12). Catalysed by 2,3-bisphosphoglycerate-independent phosphoglycerate mutase: Lupro_06875.

[Modules complete in this genome]
  Threonine biosynthesis, aspartate => homoserine => threonine (M00018)
  Glycine cleavage system (M00621)
